MapMan bin: RNA processing > mRNA sequestration > mRNA endoribonuclease (G3BP)
Species: Cenchrus purpureus
Database: MapMan bin assignment (PLAZA 5.0)
Identifier: 16.8.1
Parent bin: RNA processing > mRNA sequestration

Genes assigned to this bin (12):
GWHGAORA006350, GWHGAORA006412, GWHGAORA022321, GWHGAORA023354, GWHGAORA023751, GWHGAORA027924, GWHGAORA049415, GWHGAORA049479, GWHGAORA056353, GWHGAORA062282, GWHGAORA062290, GWHGAORA062892
